Solute transport > carrier-mediated transport > MFS superfamily > SP family > hexose transporter (VGT)
Phyllostachys edulis, MapMan bin assignment (PLAZA 5.0)

Identifier: 24.2.2.1.2
Parent bin: Solute transport > carrier-mediated transport > MFS superfamily > SP family

Genes assigned to this bin (4):
PH02Gene03958, PH02Gene06060, PH02Gene06063, PH02Gene41133
